Oxidative Phosphorylation in Roseovarius aestuarii CECT 7745
Subsystem of EMBL GEMs Roseovarius aestuarii CECT 7745, a genome-scale metabolic model of Roseovarius aestuarii CECT 7745. It holds 17 reactions and 22 genes.
The model file names no subsystems; reactions are grouped by the subsystem or pathway that their identifiers have in BiGG, VMH, KEGG or MetaCyc, so a group may be only a fragment of its pathway.

- Glycerol 3-phosphate + Ubiquinone-8 → Dihydroxyacetone phosphate + Ubiquinol-8 in the cytosol. Glycerol-3-phosphate dehydrogenase (ubiquinone-8), encoded by WP_085798287.1.
- Ubiquinone-8 [cytosol] + D-Glucose [periplasm] + H2O [periplasm] → Ubiquinol-8 [cytosol] + D-Gluconate [periplasm] + H+ [periplasm]. Glucose dehydrogenase (ubiquinone-8 as acceptor) (periplasm), encoded by WP_085799143.1 or WP_085802293.1.
- L-Lactate + Ubiquinone-8 → Pyruvate + Ubiquinol-8 in the cytosol. L-Lactate dehydrogenase (ubiquinone) (EC 1.1.2.3), encoded by WP_085799375.1 or WP_085802234.1.
- NAD+ + NADPH → NADH + NADP+ in the cytosol. NAD transhydrogenase (EC 1.6.1.3), encoded by WP_085800972.1 or (WP_085799653.1 and WP_085799654.1).
- 2 H+ [cytosol] + Nitrate [cytosol] + Ubiquinol-8 [cytosol] → H2O [cytosol] + Nitrite [cytosol] + Ubiquinone-8 [cytosol] + 2 H+ [extracellular space]. Nitrate reductase (Ubiquinol-8), encoded by WP_085801422.1 and WP_085801423.1 and WP_085801424.1 and WP_085801425.1.
- 2 H+ [cytosol] + Nitrate [cytosol] + Ubiquinol-8 [cytosol] → H2O [cytosol] + Nitrite [cytosol] + Ubiquinone-8 [cytosol] + 2 H+ [periplasm]. Nitrate reductase (Ubiquinol-8) (periplasm), encoded by WP_085801422.1 and WP_085801423.1 and WP_085801424.1 and WP_085801425.1.
- H+ + NADPH + Ubiquinone → NADP+ + Ubiquinol in the cytosol. QRr, encoded by WP_085802182.1.
- NADH [cytosol] + NADP+ [cytosol] + 2 H+ [extracellular space] → 2 H+ [cytosol] + NAD+ [cytosol] + NADPH [cytosol]. NAD(P) transhydrogenase (EC 1.6.1.1), encoded by WP_085799653.1 and WP_085799654.1.
- NADH [cytosol] + NADP+ [cytosol] + 2 H+ [periplasm] → 2 H+ [cytosol] + NAD+ [cytosol] + NADPH [cytosol]. NAD(P) transhydrogenase (periplasm) (EC 1.6.1.1), encoded by WP_085799653.1 and WP_085799654.1.
- H+ + NADPH + Oxidized thioredoxin → NADP+ + Reduced thioredoxin in the cytosol. Thioredoxin reductase (NADPH) (EC 1.8.1.9), encoded by WP_085801569.1 or WP_085802098.1 or WP_085802262.1 or (WP_085800032.1 and WP_085801569.1) or (WP_085801569.1 and WP_085802262.1).
- 2 H+ [cytosol] + 2 Ferricytochrome c [cytosol] + Ubiquinol [cytosol] → 2 H+ [extracellular space] + 2 Ferrocytochrome c C42H53FeN8O6S2 [cytosol] + Ubiquinone [cytosol]. CYO1a, no gene assigned.
- 0.5 O2 + 2 Ferrocytochrome c C42H53FeN8O6S2 → H2O + 2 Ferricytochrome c in the cytosol. CYO1b, encoded by WP_085801280.1 and WP_085801281.1 and WP_085801283.1 and WP_085802102.1.
- L-Lactate + Menaquinone 8 → Menaquinol 8 + Pyruvate in the cytosol. L-Lactate dehydrogenase (menaquinone) (EC 1.1.2.3), encoded by WP_085799375.1 or WP_085802234.1.
- 2 H+ [cytosol] + Menaquinol 8 [cytosol] + Nitrate [cytosol] → H2O [cytosol] + Menaquinone 8 [cytosol] + Nitrite [cytosol] + 2 H+ [extracellular space]. Nitrate reductase (Menaquinol-8), encoded by WP_085801422.1 and WP_085801423.1 and WP_085801424.1 and WP_085801425.1.
- H+ + Menaquinone 8 + NADH → Menaquinol 8 + NAD+ in the cytosol. NADH dehydrogenase (menaquinone-8 & 0 protons), encoded by WP_085799904.1.
- 2 H+ [cytosol] + Menaquinol 8 [cytosol] + Nitrate [cytosol] → H2O [cytosol] + Menaquinone 8 [cytosol] + Nitrite [cytosol] + 2 H+ [periplasm]. Nitrate reductase (Menaquinol-8) (periplasm), encoded by WP_085801422.1 and WP_085801423.1 and WP_085801424.1 and WP_085801425.1.
- H+ + Menaquinone 8 + NADPH → Menaquinol 8 + NADP+ in the cytosol. NADPH Quinone Reductase (Menaquinone-8), encoded by WP_085799904.1.